A KEGG organism pathway
Organism: Providencia zhejiangensis (Prokaryotes > Bacteria > Enterobacteria > Providencia)
Projected from a reference pathway through KEGG orthologs, so not all of it need apply to this organism.
Only part of this genome's gene assignments is listed here.

Reaction sequence 1:
1) 5-Phospho-alpha-D-ribose 1-diphosphate + L-Glutamine => 5-Phosphoribosylamine. 5-Phosphoribosylamine + Diphosphate + L-Glutamate <=> L-Glutamine + 5-Phospho-alpha-D-ribose 1-diphosphate + H2O (R01072, EC 2.4.2.14). Catalysed by amidophosphoribosyltransferase: purF (ACE2AM_07995).
2) 5-Phosphoribosylamine => 5'-Phosphoribosylglycinamide. ATP + 5-Phosphoribosylamine + Glycine <=> ADP + Orthophosphate + 5'-Phosphoribosylglycinamide (R04144, EC 6.3.4.13). Catalysed by phosphoribosylamine---glycine ligase: purD (ACE2AM_01875).
3) 5'-Phosphoribosylglycinamide => 5'-Phosphoribosyl-N-formylglycinamide. 10-Formyltetrahydrofolate + 5'-Phosphoribosylglycinamide <=> Tetrahydrofolate + 5'-Phosphoribosyl-N-formylglycinamide (R04325, EC 2.1.2.2). Catalysed by phosphoribosylglycinamide formyltransferase 1: purN (ACE2AM_09060).
4) 5'-Phosphoribosyl-N-formylglycinamide => 2-(Formamido)-N1-(5'-phosphoribosyl)acetamidine. ATP + 5'-Phosphoribosyl-N-formylglycinamide + L-Glutamine + H2O <=> ADP + Orthophosphate + 2-(Formamido)-N1-(5'-phosphoribosyl)acetamidine + L-Glutamate (R04463, EC 6.3.5.3). Catalysed by phosphoribosylformylglycinamidine synthase: purL (ACE2AM_07225).
5) 2-(Formamido)-N1-(5'-phosphoribosyl)acetamidine => Aminoimidazole ribotide. ATP + 2-(Formamido)-N1-(5'-phosphoribosyl)acetamidine <=> ADP + Orthophosphate + Aminoimidazole ribotide (R04208, EC 6.3.3.1). Catalysed by phosphoribosylformylglycinamidine cyclo-ligase: purM (ACE2AM_09065).
6) Aminoimidazole ribotide => 5-Carboxyamino-1-(5-phospho-D-ribosyl)imidazole. ATP + Aminoimidazole ribotide + HCO3- <=> ADP + Orthophosphate + 5-Carboxyamino-1-(5-phospho-D-ribosyl)imidazole (R07404, EC 6.3.4.18). Catalysed by 5-(carboxyamino)imidazole ribonucleotide synthase: purK (ACE2AM_05810).
7) 5-Carboxyamino-1-(5-phospho-D-ribosyl)imidazole <=> 1-(5-Phospho-D-ribosyl)-5-amino-4-imidazolecarboxylate (R07405, EC 5.4.99.18). Catalysed by 5-(carboxyamino)imidazole ribonucleotide mutase: purE (ACE2AM_05815).
8) 1-(5-Phospho-D-ribosyl)-5-amino-4-imidazolecarboxylate <=> 1-(5'-Phosphoribosyl)-5-amino-4-(N-succinocarboxamide)-imidazole. ATP + 1-(5-Phospho-D-ribosyl)-5-amino-4-imidazolecarboxylate + L-Aspartate <=> ADP + Orthophosphate + 1-(5'-Phosphoribosyl)-5-amino-4-(N-succinocarboxamide)-imidazole (R04591, EC 6.3.2.6). Catalysed by phosphoribosylaminoimidazole-succinocarboxamide synthase: purC (ACE2AM_09130).
9) 1-(5'-Phosphoribosyl)-5-amino-4-(N-succinocarboxamide)-imidazole <=> 1-(5'-Phosphoribosyl)-5-amino-4-imidazolecarboxamide. 1-(5'-Phosphoribosyl)-5-amino-4-(N-succinocarboxamide)-imidazole <=> Fumarate + 1-(5'-Phosphoribosyl)-5-amino-4-imidazolecarboxamide (R04559, EC 4.3.2.2). Catalysed by adenylosuccinate lyase: ACE2AM_00600, purB (ACE2AM_08810).
10) 1-(5'-Phosphoribosyl)-5-amino-4-imidazolecarboxamide => 1-(5'-Phosphoribosyl)-5-formamido-4-imidazolecarboxamide. 10-Formyltetrahydrofolate + 1-(5'-Phosphoribosyl)-5-amino-4-imidazolecarboxamide <=> Tetrahydrofolate + 1-(5'-Phosphoribosyl)-5-formamido-4-imidazolecarboxamide (R04560, EC 2.1.2.3). Catalysed by phosphoribosylaminoimidazolecarboxamide formyltransferase / IMP cyclohydrolase: purH (ACE2AM_01880).
11) 1-(5'-Phosphoribosyl)-5-formamido-4-imidazolecarboxamide <=> IMP. IMP + H2O <=> 1-(5'-Phosphoribosyl)-5-formamido-4-imidazolecarboxamide (R01127, EC 3.5.4.10). Catalysed by phosphoribosylaminoimidazolecarboxamide formyltransferase / IMP cyclohydrolase: purH.

Reaction sequence 2:
1) IMP => Xanthosine 5'-phosphate. IMP + NAD+ + H2O <=> Xanthosine 5'-phosphate + NADH + H+ (R01130, EC 1.1.1.205). Catalysed by IMP dehydrogenase: guaB (ACE2AM_09260).
2) Xanthosine 5'-phosphate => GMP. ATP + Xanthosine 5'-phosphate + Ammonia <=> AMP + Diphosphate + GMP (R01230, EC 6.3.5.2). Catalysed by GMP synthase (glutamine-hydrolysing): guaA (ACE2AM_09265). Alternatively: ATP + Xanthosine 5'-phosphate + L-Glutamine + H2O <=> AMP + Diphosphate + GMP + L-Glutamate (R01231, EC 6.3.5.2). Catalysed by GMP synthase (glutamine-hydrolysing): guaA.
3) GMP <=> GDP. ATP + GMP <=> ADP + GDP (R00332, EC 2.7.4.8). Catalysed by guanylate kinase: gmk (ACE2AM_01365).
4) GDP <=> GTP. ATP + GDP <=> ADP + GTP (R00330, EC 2.7.4.6). Catalysed by nucleoside-diphosphate kinase: ndk (ACE2AM_07355).

Reaction sequence 3:
1) ADP => dADP. dADP + Thioredoxin disulfide + H2O <=> Thioredoxin + ADP (R02017, EC 1.17.4.1). Catalysed by ribonucleoside-diphosphate reductase alpha chain: nrdA (ACE2AM_08235), nrdE (ACE2AM_14720); ribonucleoside-diphosphate reductase beta chain: nrdB (ACE2AM_08230), nrdF (ACE2AM_14725).
2) dADP <=> dATP. ATP + dADP <=> ADP + dATP (R01137, EC 2.7.4.6). Catalysed by nucleoside-diphosphate kinase: ndk.
3) New starting compound: GDP => dGDP. dGDP + Thioredoxin disulfide + H2O <=> GDP + Thioredoxin (R02019, EC 1.17.4.1). Catalysed by ribonucleoside-diphosphate reductase alpha chain: nrdA, nrdE; ribonucleoside-diphosphate reductase beta chain: nrdB, nrdF.
4) dGDP <=> dGTP. ATP + dGDP <=> ADP + dGTP (R01857, EC 2.7.4.6). Catalysed by nucleoside-diphosphate kinase: ndk.
5) New starting compound: CDP => dCDP. dCDP + Thioredoxin disulfide + H2O <=> Thioredoxin + CDP (R02024, EC 1.17.4.1). Catalysed by ribonucleoside-diphosphate reductase alpha chain: nrdA, nrdE; ribonucleoside-diphosphate reductase beta chain: nrdB, nrdF.
6) dCDP => dCTP. ATP + dCDP <=> ADP + dCTP (R02326, EC 2.7.4.6). Catalysed by nucleoside-diphosphate kinase: ndk.
7) New starting compound: UDP => dUDP. dUDP + Thioredoxin disulfide + H2O <=> Thioredoxin + UDP (R02018, EC 1.17.4.1). Catalysed by ribonucleoside-diphosphate reductase alpha chain: nrdA, nrdE; ribonucleoside-diphosphate reductase beta chain: nrdB, nrdF.
8) dUDP => dUTP. ATP + dUDP <=> ADP + dUTP (R02331, EC 2.7.4.6). Catalysed by nucleoside-diphosphate kinase: ndk.

Reaction sequence 4 (genes listed for only part of it):
1) IMP => N6-(1,2-Dicarboxyethyl)-AMP. Reaction R01135.
2) N6-(1,2-Dicarboxyethyl)-AMP => AMP. N6-(1,2-Dicarboxyethyl)-AMP <=> Fumarate + AMP (R01083, EC 4.3.2.2). Catalysed by adenylosuccinate lyase: ACE2AM_00600, purB.
3) AMP <=> ADP. ATP + AMP <=> 2 ADP (R00127, EC 2.7.4.3). Catalysed by adenylate kinase: adk (ACE2AM_05700).
4) ADP <=> ATP. ATP + NDP <=> ADP + Nucleoside triphosphate (R00331, EC 2.7.4.6). Catalysed by nucleoside-diphosphate kinase: ndk.

Reaction sequence 5 (genes listed for only part of it):
1) AMP => IMP. Reaction R00181.
2) IMP => Inosine. IMP + H2O <=> Inosine + Orthophosphate (R01126, EC 3.1.3.5). Catalysed by 5'/3'-nucleotidase: surE (ACE2AM_05070); 5'-nucleotidase / UDP-sugar diphosphatase: ushA (ACE2AM_05730).
3) From the substrate of step 1: AMP => Adenosine. AMP + H2O <=> Adenosine + Orthophosphate (R00183, EC 3.1.3.5). Catalysed by 5'/3'-nucleotidase: surE; 5'-nucleotidase / UDP-sugar diphosphatase: ushA.
4) Adenosine => Inosine. Adenosine + H2O <=> Inosine + Ammonia (R01560, EC 3.5.4.4). Catalysed by adenosine deaminase: add (ACE2AM_09865).
5) Inosine <=> Hypoxanthine. Inosine + Orthophosphate <=> Hypoxanthine + alpha-D-Ribose 1-phosphate (R01863, EC 2.4.2.1). Catalysed by purine-nucleoside phosphorylase: deoD (ACE2AM_03105).
6) Hypoxanthine => Xanthine. Reaction R01768 or R01769.
7) Xanthine => Urate. Reaction R02103 or R02107.

Reaction sequence 6 (genes listed for only part of it):
1) GMP => Guanosine. GMP + H2O <=> Guanosine + Orthophosphate (R01227, EC 3.1.3.5). Catalysed by 5'/3'-nucleotidase: surE; 5'-nucleotidase / UDP-sugar diphosphatase: ushA.
2) Guanosine <=> Guanine. Guanosine + Orthophosphate <=> Guanine + alpha-D-Ribose 1-phosphate (R02147, EC 2.4.2.1). Catalysed by purine-nucleoside phosphorylase: deoD.
3) Guanine => Xanthine. Reaction R01676.
4) Xanthine => Urate. Reaction R02103 or R02107.

Further reactions:
* D-Ribose 5-phosphate => 5-Phospho-alpha-D-ribose 1-diphosphate. ATP + D-Ribose 5-phosphate <=> AMP + 5-Phospho-alpha-D-ribose 1-diphosphate (R01049, EC 2.7.6.1). Catalysed by ribose-phosphate pyrophosphokinase: prs (ACE2AM_11075).
* 1-(5'-Phosphoribosyl)-5-amino-4-imidazolecarboxamide <=> 5-Amino-4-imidazolecarboxyamide. 1-(5'-Phosphoribosyl)-5-amino-4-imidazolecarboxamide + Diphosphate <=> 5-Amino-4-imidazolecarboxyamide + 5-Phospho-alpha-D-ribose 1-diphosphate (R04378, EC 2.4.2.7). Catalysed by adenine phosphoribosyltransferase: apt (ACE2AM_05675).
* AMP => Adenine. AMP + H2O <=> Adenine + D-Ribose 5-phosphate (R00182, EC 3.2.2.4). Catalysed by pyrimidine/purine-5'-nucleotide nucleosidase: ppnN (ACE2AM_15435).
* Hypoxanthine => IMP. IMP + Diphosphate <=> Hypoxanthine + 5-Phospho-alpha-D-ribose 1-diphosphate (R01132, EC 2.4.2.8). Catalysed by hypoxanthine phosphoribosyltransferase: hpt (ACE2AM_05445).
* Adenine <=> Deoxyadenosine. Deoxyadenosine + Orthophosphate <=> Adenine + 2-Deoxy-D-ribose 1-phosphate (R02557, EC 2.4.2.1). Catalysed by purine-nucleoside phosphorylase: deoD.
* dAMP <=> dADP. ATP + dAMP <=> ADP + dADP (R01547, EC 2.7.4.3). Catalysed by adenylate kinase: adk.
* dAMP <=> Deoxyadenosine. dAMP + H2O <=> Deoxyadenosine + Orthophosphate (R02088, EC 3.1.3.5, 3.1.3.89). Catalysed by 5'/3'-nucleotidase: surE; 5'-deoxynucleotidase: yfbR (ACE2AM_08080); 5'-nucleotidase / UDP-sugar diphosphatase: ushA.
* Deoxyadenosine => Deoxyinosine. Deoxyadenosine + H2O <=> Deoxyinosine + Ammonia (R02556, EC 3.5.4.4). Catalysed by adenosine deaminase: add.
* Deoxyinosine <=> Hypoxanthine. Deoxyinosine + Orthophosphate <=> Hypoxanthine + 2-Deoxy-D-ribose 1-phosphate (R02748, EC 2.4.2.1). Catalysed by purine-nucleoside phosphorylase: deoD.
* AMP <=> Adenine. AMP + Diphosphate <=> Adenine + 5-Phospho-alpha-D-ribose 1-diphosphate (R00190, EC 2.4.2.7). Catalysed by adenine phosphoribosyltransferase: apt.
* Adenosine <=> Adenine. Adenosine + Orthophosphate <=> Adenine + alpha-D-Ribose 1-phosphate (R01561, EC 2.4.2.1). Catalysed by purine-nucleoside phosphorylase: deoD.
* Xanthine => Xanthosine 5'-phosphate. Xanthosine 5'-phosphate + Diphosphate <=> Xanthine + 5-Phospho-alpha-D-ribose 1-diphosphate (R02142, EC 2.4.2.22, 2.4.2.8). Catalysed by hypoxanthine phosphoribosyltransferase: hpt; xanthine phosphoribosyltransferase: gpt (ACE2AM_04750).
* Xanthosine 5'-phosphate => Xanthosine. Xanthosine 5'-phosphate + H2O <=> Xanthosine + Orthophosphate (R02719, EC 3.1.3.5). Catalysed by 5'/3'-nucleotidase: surE; 5'-nucleotidase / UDP-sugar diphosphatase: ushA.
* Xanthosine <=> Xanthine. Xanthosine + Orthophosphate <=> Xanthine + alpha-D-Ribose 1-phosphate (R02297, EC 2.4.2.1). Catalysed by purine-nucleoside phosphorylase: deoD.
* Urea => HCO3- + Ammonia. Urea + 2 H2O <=> HCO3- + 2 Ammonia (R13420, EC 3.5.1.5). Catalysed by urease subunit beta: ureB (ACE2AM_15985).
* P1,P4-Bis(5'-adenosyl)tetraphosphate => ADP. P1,P4-Bis(5'-adenosyl)tetraphosphate + H2O <=> 2 ADP (R00125, EC 3.6.1.41). Catalysed by bis(5'-nucleosyl)-tetraphosphatase (symmetrical): apaH (ACE2AM_15630).
* ATP => AMP. ATP + H2O <=> AMP + Diphosphate (R00087, EC 3.6.1.9). Catalysed by nucleoside triphosphate diphosphatase: mazG (ACE2AM_05610).
* 3',5'-Cyclic AMP => AMP. 3',5'-Cyclic AMP + H2O <=> AMP (R00191, EC 3.1.4.53). Catalysed by 3',5'-cyclic-AMP phosphodiesterase: cpdA (ACE2AM_15670).
* ATP => dATP. ATP + Formate <=> dATP + CO2 + H2O (R11634, EC 1.1.98.6). Catalysed by ribonucleoside-triphosphate reductase (formate): nrdD (ACE2AM_17430).
* Guanine => GMP. GMP + Diphosphate <=> Guanine + 5-Phospho-alpha-D-ribose 1-diphosphate (R01229, EC 2.4.2.22, 2.4.2.8). Catalysed by hypoxanthine phosphoribosyltransferase: hpt; xanthine phosphoribosyltransferase: gpt.
* dGTP => dGMP. dGTP + H2O <=> dGMP + Diphosphate (R01855, EC 3.6.1.-). Catalysed by XTP/dITP diphosphohydrolase: ACE2AM_04590.
* dGMP <=> Deoxyguanosine. dGMP + H2O <=> Deoxyguanosine + Orthophosphate (R01968, EC 3.1.3.5, 3.1.3.89). Catalysed by 5'/3'-nucleotidase: surE; 5'-deoxynucleotidase: yfbR; 5'-nucleotidase / UDP-sugar diphosphatase: ushA.
* dGMP <=> dGDP. ATP + dGMP <=> ADP + dGDP (R02090, EC 2.7.4.8). Catalysed by guanylate kinase: gmk.
* N6-Succino-2-amino-2'-deoxyadenylate => dZMP. N6-Succino-2-amino-2'-deoxyadenylate <=> dZMP + Fumarate (R12851, EC 4.3.2.2). Catalysed by adenylosuccinate lyase: ACE2AM_00600, purB.
* dZMP => dZDP. dZMP + ATP <=> dZDP + ADP (R12852, EC 2.7.4.8). Catalysed by guanylate kinase: gmk.
* dZDP => dZTP. dZDP + ATP <=> dZTP + ADP (R12853, EC 2.7.4.6). Catalysed by nucleoside-diphosphate kinase: ndk.
* Deoxyguanosine <=> Guanine. Deoxyguanosine + Orthophosphate <=> Guanine + 2-Deoxy-D-ribose 1-phosphate (R01969, EC 2.4.2.1). Catalysed by purine-nucleoside phosphorylase: deoD.
* dGTP => Deoxyguanosine. dGTP + H2O <=> Deoxyguanosine + Triphosphate (R01856, EC 3.1.5.1). Catalysed by dGTPase: dgt (ACE2AM_05595).
* GTP => GMP. GTP + H2O <=> GMP + Diphosphate (R00426, EC 3.6.1.9). Catalysed by nucleoside triphosphate diphosphatase: mazG.
* GTP => Guanosine 3'-diphosphate 5'-triphosphate. ATP + GTP <=> AMP + Guanosine 3'-diphosphate 5'-triphosphate (R00429, EC 2.7.6.5). Catalysed by GTP pyrophosphokinase: relA (ACE2AM_05605); GTP diphosphokinase / guanosine-3',5'-bis(diphosphate) 3'-diphosphatase: spoT (ACE2AM_01355).
* Guanosine 3'-diphosphate 5'-triphosphate <=> Guanosine 3',5'-bis(diphosphate). Guanosine 3'-diphosphate 5'-triphosphate + H2O <=> Guanosine 3',5'-bis(diphosphate) + Orthophosphate (R03409, EC 3.6.1.11, 3.6.1.40). Catalysed by exopolyphosphatase / guanosine-5'-triphosphate,3'-diphosphate pyrophosphatase: ppx (ACE2AM_09045), gppA (ACE2AM_18175).
* Guanosine 3',5'-bis(diphosphate) <=> GDP. Guanosine 3',5'-bis(diphosphate) + H2O <=> GDP + Diphosphate (R00336, EC 3.1.7.2). Catalysed by GTP diphosphokinase / guanosine-3',5'-bis(diphosphate) 3'-diphosphatase: spoT.
* GTP => dGTP. GTP + Formate <=> dGTP + CO2 + H2O (R11633, EC 1.1.98.6). Catalysed by ribonucleoside-triphosphate reductase (formate): nrdD.
* ITP => IDP. ITP + H2O <=> IDP + Orthophosphate (R00719, EC 3.6.1.73). Catalysed by inosine/xanthosine triphosphatase: yjjX (ACE2AM_03185).
* IDP <=> ITP. ATP + IDP <=> ADP + ITP (R00722, EC 2.7.4.6). Catalysed by nucleoside-diphosphate kinase: ndk.
* ITP => IMP. ITP + H2O <=> IMP + Diphosphate (R00720, EC 3.6.1.66). Catalysed by XTP/dITP diphosphohydrolase: ACE2AM_04590; nucleoside triphosphate diphosphatase: mazG.
* ADP-ribose => D-Ribose 5-phosphate. ADP-ribose + H2O <=> AMP + D-Ribose 5-phosphate (R01054, EC 3.6.1.13, 3.6.1.-). Catalysed by ADP-ribose diphosphatase: nudF (ACE2AM_15675); ADP compounds hydrolase: nudE (ACE2AM_00420).
* alpha-D-Ribose 1-phosphate <=> D-Ribose 5-phosphate (R01057, EC 5.4.2.2, 5.4.2.7). Catalysed by phosphoglucomutase: pgm (ACE2AM_13540); phosphopentomutase: deoB (ACE2AM_03100).
* XTP => Xanthosine 5'-phosphate. XTP + H2O <=> Xanthosine 5'-phosphate + Diphosphate (R02720, EC 3.6.1.66). Catalysed by XTP/dITP diphosphohydrolase: ACE2AM_04590.
* dIDP <=> dITP. ATP + dIDP <=> ADP + dITP (R03530, EC 2.7.4.6). Catalysed by nucleoside-diphosphate kinase: ndk.
* dITP => 2'-Deoxyinosine 5'-phosphate. dITP + H2O <=> 2'-Deoxyinosine 5'-phosphate + Diphosphate (R03531, EC 3.6.1.66). Catalysed by XTP/dITP diphosphohydrolase: ACE2AM_04590.
* 2',3'-Cyclic AMP => 3'-AMP. 2',3'-Cyclic AMP + H2O <=> 3'-AMP (R03537, EC 3.1.4.16). Catalysed by 2',3'-cyclic-nucleotide 2'-phosphodiesterase / 3'-nucleotidase: ACE2AM_03415.
* 3'-AMP => Adenosine. 3'-AMP + H2O <=> Adenosine + Orthophosphate (R01562, EC 3.1.3.6). Catalysed by 2',3'-cyclic-nucleotide 2'-phosphodiesterase / 3'-nucleotidase: ACE2AM_03415; 5'/3'-nucleotidase: surE.
* 2',3'-Cyclic GMP => Guanosine 3'-phosphate. 2',3'-Cyclic GMP + H2O <=> Guanosine 3'-phosphate (R05135, EC 3.1.4.16). Catalysed by 2',3'-cyclic-nucleotide 2'-phosphodiesterase / 3'-nucleotidase: ACE2AM_03415.
* Guanosine 3'-phosphate => Guanosine. Guanosine 3'-phosphate + H2O <=> Guanosine + Orthophosphate (R02148, EC 3.1.3.6). Catalysed by 2',3'-cyclic-nucleotide 2'-phosphodiesterase / 3'-nucleotidase: ACE2AM_03415; 5'/3'-nucleotidase: surE.
* Sulfate => Adenylyl sulfate. ATP + Sulfate <=> Diphosphate + Adenylyl sulfate (R00529, EC 2.7.7.4). Catalysed by sulfate adenylyltransferase subunit 1: cysN (ACE2AM_05040); sulfate adenylyltransferase subunit 2: cysD (ACE2AM_05035).
* Adenylyl sulfate => 3'-Phosphoadenylyl sulfate. ATP + Adenylyl sulfate <=> ADP + 3'-Phosphoadenylyl sulfate (R00509, EC 2.7.1.25). Catalysed by adenylylsulfate kinase: cysC (ACE2AM_05045).

This pathway is Purine metabolism - Providencia zhejiangensis.
KEGG pathway pzn00230
Class: Metabolism > Nucleotide metabolism

Modules complete in this genome:
* De novo purine biosynthesis, PRPP + glutamine => IMP (M00048)
* Adenine ribonucleotide biosynthesis, IMP => ADP,ATP (M00049)
* Guanine ribonucleotide biosynthesis, IMP => GDP,GTP (M00050)
* Deoxyribonucleotide biosynthesis, ADP/GDP/CDP/UDP => dATP/dGTP/dCTP/dUTP (M00053)
* PRPP biosynthesis, ribose-5P => PRPP (M00005)
